Organism: Mus musculus
Source: Rat Genome Database Pathway Ontology annotations
Evidence codes: ISO sequence orthology

Genes annotated directly (2):
- Itga8 (integrin alpha 8): ISO PMID:10504498
- Itgb1 (integrin beta 1 (fibronectin receptor beta)): ISO PMID:9355070

Pathway: glomerulonephritis pathway
Glomerulonephritis is accompanied by inflammation of the capillary loops in the glomeruli of the kidney. It occurs in acute, subacute, and chronic forms and may be secondary to hemolytic streptococcal infection. Evidence also supports possible immune or autoimmune mechanisms.
Identifier: PW:0000302
Parent terms: is a kidney disease pathway
